Organism: Panicum hallii
Source: MapMan bin assignment (PLAZA 5.0)

Genes assigned to this bin (8):
Pahal.2G055800, Pahal.3G238800, Pahal.9G048100, Pahal.5G486900, Pahal.3G215700, Pahal.5G487100, Pahal.3G134100, Pahal.7G301700

MapMan bin: Redox homeostasis > thiol-based redox regulation > thioredoxin activities > H-type thioredoxin
Identifier: 10.4.3.2
Parent bin: Redox homeostasis > thiol-based redox regulation > thioredoxin activities
